Protein translocation > nucleus > nucleocytoplasmic transport > nuclear pore complex (NPC) > central subcomplex > nucleoporin (NUP58)
Schrenkiella parvula, MapMan bin assignment (PLAZA 5.0)

Identifier: 23.5.1.1.6.3
Parent bin: Protein translocation > nucleus > nucleocytoplasmic transport > nuclear pore complex (NPC) > central subcomplex

Genes assigned to this bin (1):
- Sp7g34650
